DUMP biosynthesis in Leucopsar rothschildi

Class: Pyrimidine metabolism. Proteins placed by automatic annotation (unreviewed entries).

Sub-pathway: dUMP from dCTP (dUTP route)
Step 2 of 2: dUTP diphosphatase (EC 3.6.1.23). Genes: Dut (LEUROT_R08964, A0A7K8E5U0)
  dUTP + H2O = dUMP + diphosphate + H(+) [RHEA:10248]
